Tetrahydrofolate interconversion in Parasulfuritortus cantonensis

Class: One-carbon metabolism. Proteins placed by automatic annotation (unreviewed entries).

Member: glycine hydroxymethyltransferase (EC 2.1.2.1). Genes: glyA (EZJ19_00650, A0A4R1BR53)
  (6R)-5,10-methylene-5,6,7,8-tetrahydrofolate + glycine + H2O = (6S)-5,6,7,8-tetrahydrofolate + L-serine [RHEA:15481]
Member: methylenetetrahydrofolate reductase (NADH) (EC 1.5.1.54); methylenetetrahydrofolate reductase [NAD(P)H] (EC 1.5.1.20). Genes: metF (EZJ19_08635, A0A4R1BD09)
  (6S)-5-methyl-5,6,7,8-tetrahydrofolate + NAD(+) = (6R)-5,10-methylene-5,6,7,8-tetrahydrofolate + NADH + H(+) [RHEA:19821]
Member: methylenetetrahydrofolate dehydrogenase (NADP(+)) (EC 1.5.1.5); methenyltetrahydrofolate cyclohydrolase (EC 3.5.4.9). Genes: folD (EZJ19_02905, A0A4R1BLG6)
  (6R)-5,10-methylene-5,6,7,8-tetrahydrofolate + NADP(+) = (6R)-5,10-methenyltetrahydrofolate + NADPH [RHEA:22812]
  (6R)-5,10-methenyltetrahydrofolate + H2O = (6R)-10-formyltetrahydrofolate + H(+) [RHEA:23700]
